Organism: Stachybotrys chartarum IBT 7711. Proteins placed by automatic annotation (unreviewed entries).

Sub-pathway: protoheme from protoporphyrin-IX
Step 1 of 1: protoporphyrin ferrochelatase (EC 4.98.1.1). Genes: S7711_00758 (A0A084B037)
  heme b + 2 H(+) = protoporphyrin IX + Fe(2+) [RHEA:22584]

Pathway: protoheme biosynthesis (porphyrin-containing compound metabolism) in Stachybotrys chartarum IBT 7711.
